Pseudomonas chlororaphis (jmcamza/biotech-strains-gems): Lipopolysaccharide Biosynthesis / Recycling
Organism: Pseudomonas chlororaphis
39 reactions and 32 genes.
The model file names no subsystems; reactions are grouped by the subsystem or pathway that their identifiers have in BiGG, VMH, KEGG or MetaCyc, so a group may be only a fragment of its pathway.

1. 3-deoxy -D-manno-octulosonic -acid 8-phosphate synthase (KDOPS), EC 2.5.1.55
   D-Arabinose 5-phosphate + H2O + Phosphoenolpyruvate -> 3-Deoxy-D-manno-octulosonate 8-phosphate + Phosphate  (cytosol)
   Genes: WP_009047224.1

2. 3-deoxy-manno-octulosonate-8-phosphatase (KDOPP), EC 3.1.3.45
   H2O + 3-Deoxy-D-manno-octulosonate 8-phosphate -> 3-Deoxy-D-manno-2-octulosonate + Phosphate  (cytosol)
   Genes: WP_007929867.1

3. 3-deoxy-manno-octulosonate cytidylyltransferase (KDOCT2), EC 2.7.7.38
   CTP + 3-Deoxy-D-manno-2-octulosonate -> CMP-3-deoxy-D-manno-octulosonate + Diphosphate  (cytosol)
   Genes: WP_028683135.1

4. 3-deoxy-D-manno-octulosonic acid transferase (MOAT), EC 2.4.99.12
   CMP-3-deoxy-D-manno-octulosonate + 2,3,2'3'-Tetrakis(beta-hydroxymyristoyl)-D-glucosaminyl-1,6-beta-D-glucosamine 1,4'-bisphosphate -> CMP + H+ + KDO-lipid IV(A)  (cytosol)
   Genes: WP_038630448.1

5. 3-deoxy-D-manno-octulosonic acid transferase (MOAT2), EC 2.4.99.13
   CMP-3-deoxy-D-manno-octulosonate + KDO-lipid IV(A) -> CMP + H+ + KDO(2)-lipid IV(A)  (cytosol)
   Genes: WP_038630448.1

6. Endotoxin Synthesis (lauroyl transferase) (EDTXS1), EC 2.3.1.241
   Dodecanoyl-ACP (n-C12:0ACP) + KDO(2)-lipid IV(A) -> Acyl carrier protein + KDO(2)-lipid IV(A) with laurate  (cytosol)
   Genes: WP_009050221.1

7. UDP-N-acetylglucosamine acyltransferase (UAGAAT), EC 2.3.1.129
   (R)-3-Hydroxytetradecanoyl-[acyl-carrier protein] + UDP-N-acetyl-D-glucosamine <-> Acyl carrier protein + UDP-3-O-(3-hydroxytetradecanoyl)-N-acetylglucosamine  (cytosol)
   Genes: WP_007924057.1 or (WP_003175607.1 and WP_007924057.1)

8. UDP-3-O-acetylglucosamine deacetylase (UHGADA), EC 3.5.1.108
   H2O + UDP-3-O-(3-hydroxytetradecanoyl)-N-acetylglucosamine -> Acetate + UDP-3-O-(3-hydroxytetradecanoyl)-D-glucosamine  (cytosol)
   Genes: WP_009045509.1

9. UDP-3-O-(3-hydroxymyristoyl)glucosamine acyltransferase (U23GAAT), EC 2.3.1.191
   (R)-3-Hydroxytetradecanoyl-[acyl-carrier protein] + UDP-3-O-(3-hydroxytetradecanoyl)-D-glucosamine -> Acyl carrier protein + H+ + UDP-2,3-bis(3-hydroxytetradecanoyl)glucosamine  (cytosol)
   Genes: WP_009047218.1

10. Lipid A disaccaride synthase (LPADSS), EC 2.4.1.182
   2,3-Bis(3-hydroxytetradecanoyl)-beta-D-glucosaminyl 1-phosphate + UDP-2,3-bis(3-hydroxytetradecanoyl)glucosamine -> H+ + Lipid A Disaccharide + UDP  (cytosol)
   Genes: WP_028681759.1

11. Tetraacyldisaccharide 4'kinase (TDSK), EC 2.7.1.130
   ATP + Lipid A Disaccharide -> ADP + H+ + 2,3,2'3'-Tetrakis(beta-hydroxymyristoyl)-D-glucosaminyl-1,6-beta-D-glucosamine 1,4'-bisphosphate  (cytosol)
   Genes: WP_009047819.1

12. UDP-sugar hydrolase (USHD), EC 3.6.1.54
   H2O + UDP-2,3-bis(3-hydroxytetradecanoyl)glucosamine -> 2 H+ + 2,3-Bis(3-hydroxytetradecanoyl)-beta-D-glucosaminyl 1-phosphate + UMP  (cytosol)
   Genes: WP_009042684.1 or WP_038633659.1

13. Endotoxin Synthesis (myristoyl transferase) (EDTXS2), EC 2.3.1.243
   KDO(2)-lipid IV(A) with laurate + Myristoyl-ACP (n-C14:0ACP) -> Acyl carrier protein + KDO(2)-lipid (A)  (cytosol)

14. Heptosyltransferase I (LPS core synthesis) (HEPT1), EC 2.4
   ADP-L-glycero-D-manno-heptose + KDO(2)-lipid (A) -> ADP + H+ + Heptosyl-kdo2-lipidA  (cytosol)
   Genes: WP_038630434.1

15. Heptosyltransferase II (LPS core synthesis) (HEPT2), EC 2
   ADP-L-glycero-D-manno-heptose + Heptosyl-kdo2-lipidA -> ADP + H+ + Heptosyl-heptosyl-kdo2-lipidA  (cytosol)
   Genes: WP_009046646.1

16. Glucosyltransferase (LPS core synthesis) (glucosyl-(1->4Hep1)-heptosyl-(1->3)-heptosyl-(1->5)-kdo2-lipidA) (GLCTR4)
   Heptosyl-heptosyl-kdo2-lipidA + UDPglucose -> H+ + UDP + Glucosyl-heptosyl-heptosyl-kdo2-lipidA  (cytosol)

17. Heptosyltransferase (LPS core synthesis) (heptosyl-(1->3Hep2)-glucosyl-(1->4Hep1)-heptosyl-(1->3)-heptosyl-(1->5)-kdo2-lipidA) (HEPT5)
   ADP-L-glycero-D-manno-heptose + Glucosyl-heptosyl-heptosyl-kdo2-lipidA -> ADP + H+ + Heptosyl-glucosyl-heptosyl-heptosyl-kdo2-lipidA  (cytosol)

18. Geobacter metallireucens modelified lipid A transport via ABC system (periplasm) (GM1LIPAabcpp)
   ATP [cytosol] + H2O [cytosol] + Heptosyl-glucosyl-heptosyl-heptosyl-kdo2-lipidA [cytosol] -> ADP [cytosol] + H+ [cytosol] + Phosphate [cytosol] + Heptosyl-glucosyl-heptosyl-heptosyl-kdo2-lipidA [periplasm]
   Genes: WP_038580628.1

19. 4-amino-4-deoxy-L-arabinotransferase (LPS lipid A modification, periplasmic face of membrane)) (LA4NTGM1pp)
   Undecaprenyl phosphate-4-amino-4-deoxy-L-arabinose + Heptosyl-glucosyl-heptosyl-heptosyl-kdo2-lipidA -> Undecaprenyl phosphate + 4-Amino-4-deoxy-L-arabinose modified core oligosaccharide lipid A (G. metallireducens, variant 1)  (periplasm)
   Genes: WP_038630560.1

20. G. metallireducens core lipid A transport via ABC system (periplasm to extracellular) (GM1LIPAabctex)
   ATP [cytosol] + H2O [cytosol] + 4-Amino-4-deoxy-L-arabinose modified core oligosaccharide lipid A (G. metallireducens, variant 1) [periplasm] -> ADP [cytosol] + H+ [cytosol] + Phosphate [cytosol] + 4-Amino-4-deoxy-L-arabinose modified core oligosaccharide lipid A (G. metallireducens, variant 1) [extracellular space]

21. Undecaprenyl phosphate transport (cytoplasm to periplasm) (UDCPPtppi)
   Undecaprenyl phosphate [periplasm] -> Undecaprenyl phosphate [cytosol]

22. Galactosyltransferase LPS O antigen biosynthesis (OGLT)
   Undecaprenyl phosphate + UDPgalactose -> UMP + Undecaprenyl-diphosphate-galactose  (cytosol)

23. Rhamnosyl transferase LPS O antigen biosynthesis (ORLT)
   DTDP-L-rhamnose + Undecaprenyl-diphosphate-galactose -> DTDP + H+ + Undecaprenyl-diphosphate-galactose-rhamnose  (cytosol)

24. Mannosyl transferase LPS O antigen biosynthesis (OMLT)
   GDP-D-mannose + Undecaprenyl-diphosphate-galactose-rhamnose -> GDP + H+ + Undecaprenyl-diphosphate-galactose-rhamnose-mannose  (cytosol)

25. Abequosyl transferase LPS O antigen biosynthesis (OALT)
   Undecaprenyl-diphosphate-galactose-rhamnose-mannose + CDP-abequose -> CDP + H+ + Undecaprenyl diphosphate galactose-rhamnose-mannose-abequose  (cytosol)

26. Undecaprenyl phosphate-L-Ara4FN transferase (UPLA4FNT)
   Undecaprenyl phosphate + Uridine 5''-diphospho-{beta}-4-deoxy-4-formamido-L-arabinose -> Undecaprenyl phosphate-4-amino-4-formyl-L-arabinose + UDP  (cytosol)
   Genes: WP_009050594.1 or WP_038632329.1

27. Undecaprenyl phosphate-L-Ara4FN formylase (UPLA4FNF)
   H2O + Undecaprenyl phosphate-4-amino-4-formyl-L-arabinose -> Formate + Undecaprenyl phosphate-4-amino-4-deoxy-L-arabinose  (cytosol)
   Genes: WP_029526487.1

28. Transport (cytoplasm to periplasm) (ULA4Ntppi)
   Undecaprenyl phosphate-4-amino-4-deoxy-L-arabinose [cytosol] -> Undecaprenyl phosphate-4-amino-4-deoxy-L-arabinose [periplasm]
   Genes: WP_016702924.1 and WP_025808958.1

29. Lipid A transport via ABC system (periplasm) (LIPAabcpp)
   ATP [cytosol] + H2O [cytosol] + KDO(2)-lipid (A) [cytosol] -> ADP [cytosol] + H+ [cytosol] + Phosphate [cytosol] + KDO(2)-lipid (A) [periplasm]
   Genes: WP_038580628.1 or WP_038633764.1

30. Phosphoethanolamine transferase (c-C16:1) (PETNT181pp)
   KDO(2)-lipid (A) + Phosphatidylethanolamine (dioctadec-11-enoyl, n-C18:1) -> 1,2-Diacyl-sn-glycerol (dioctadec-11-enoyl, n-C18:1) + Phosphoethanolamine KDO(2)-lipid (A)  (periplasm)
   Genes: WP_038632224.1 or WP_038633556.1

31. Phosphoethanolamine lipid A transport via vector (periplasm to extracellular) (ENLIPAtex)
   Phosphoethanolamine KDO(2)-lipid (A) [periplasm] -> Phosphoethanolamine KDO(2)-lipid (A) [extracellular space]

32. Sedoheptulose 7-phosphate isomerase (S7PI), EC 5.3.1.28
   Sedoheptulose 7-phosphate -> D-Glycero-D-manno-heptose 7-phosphate  (cytosol)
   Genes: WP_007927594.1 or WP_007928463.1

33. D-glycero-D-manno-heptose 7-phosphate kinase (GMHEPK)
   ATP + D-Glycero-D-manno-heptose 7-phosphate -> ADP + D-Glycero-D-manno-heptose 1,7-bisphosphate + H+  (cytosol)
   Genes: WP_009046663.1

34. D-glycero-D-manno-heptose 1,7-bisphosphate phosphatase (GMHEPPA)
   D-Glycero-D-manno-heptose 1,7-bisphosphate + H2O -> D-Glycero-D-manno-heptose 1-phosphate + Phosphate  (cytosol)

35. D-glycero-D-manno-hepose 1-phosphate adenyltransferase (GMHEPAT), EC 2.7.7.70
   ATP + D-Glycero-D-manno-heptose 1-phosphate + H+ -> ADP-D-glycero-D-manno-heptose + Diphosphate  (cytosol)
   Genes: WP_009046663.1

36. ADP-D-glycero-D-manno-heptose epimerase (AGMHE), EC 5.1.3.20
   ADP-D-glycero-D-manno-heptose -> ADP-L-glycero-D-manno-heptose  (cytosol)

37. UDP-glucuronate C-4'' decarboxylase (UDPGDC), EC 1.1.1.305
   NAD+ + UDP-D-glucuronate -> CO2 + NADH + UDP-4-keto-pyranose  (cytosol)
   Genes: WP_038632326.1

38. UDP-4''-ketopentose:UDP-4-amino-4-deoxy-L-arabinose aminotransferase (UDPKAAT), EC 2.6.1.87
   L-Glutamate + UDP-4-keto-pyranose <-> 2-Oxoglutarate + Uridine 5''-diphospho-{beta}-4-deoxy-4-amino-L-arabinose  (cytosol)
   Genes: WP_028683690.1 or WP_038632331.1

39. UDP-L-Ara4N formyltransferase (ULA4NFT), EC 2.1.2.13
   10-Formyltetrahydrofolate + Uridine 5''-diphospho-{beta}-4-deoxy-4-amino-L-arabinose -> H+ + 5,6,7,8-Tetrahydrofolate + Uridine 5''-diphospho-{beta}-4-deoxy-4-formamido-L-arabinose  (cytosol)
   Genes: WP_038632090.1 or WP_038632326.1

Genes: WP_009050221.1, WP_038580628.1, WP_009046663.1, WP_038630434.1, WP_009046646.1, WP_028683135.1, WP_007929867.1, WP_009047224.1, WP_038630560.1, WP_038633764.1, WP_028681759.1, WP_038630448.1, WP_038632224.1, WP_038633556.1, WP_007927594.1, WP_007928463.1, WP_009047819.1, WP_009047218.1, WP_007924057.1, WP_003175607.1, WP_038632326.1, WP_028683690.1, WP_038632331.1, WP_009045509.1, WP_038632090.1, WP_016702924.1, WP_025808958.1, WP_029526487.1, WP_009050594.1, WP_038632329.1, WP_009042684.1, WP_038633659.1